Carbon fixation pathways in prokaryotes - Nonlabens sp. MB-3u-79
KEGG pathway nob00720
Organism: Nonlabens sp. MB-3u-79 (Prokaryotes > Bacteria > Bacteroidota > Nonlabens)
Genes are placed on KEGG's reference pathway by orthology. The organism may not use every step.
Class: Metabolism > Energy metabolism

[Phosphate acetyltransferase-acetate kinase pathway, acetyl-CoA => acetate (module M00579, complete in this genome)]
1) Acetyl-CoA <=> Acetyl phosphate. Acetyl-CoA + Orthophosphate <=> CoA + Acetyl phosphate (R00230, EC 2.3.1.8). Catalysed by phosphate acetyltransferase: CW736_08450.
2) Acetyl phosphate <=> Acetate. ATP + Acetate <=> ADP + Acetyl phosphate (R00315, EC 2.7.2.1). Catalysed by acetate kinase: CW736_08455.

[Reductive citrate cycle (Arnon-Buchanan cycle) (module M00173, partly present)]
1) Acetyl-CoA => Pyruvate. Reaction R01196 or R10866. No gene is listed for this step.
2) Pyruvate => Phosphoenolpyruvate. ATP + Pyruvate + H2O <=> AMP + Phosphoenolpyruvate + Orthophosphate (R00199, EC 2.7.9.2). Catalysed by pyruvate, water dikinase: CW736_12065.
3) Phosphoenolpyruvate => Oxaloacetate. Orthophosphate + Oxaloacetate <=> H2O + Phosphoenolpyruvate + CO2 (R00345, EC 4.1.1.31). Catalysed by phosphoenolpyruvate carboxylase: CW736_10850.
4) Oxaloacetate => (S)-Malate. (S)-Malate + NAD+ <=> Oxaloacetate + NADH + H+ (R00342, EC 1.1.1.37). Catalysed by malate dehydrogenase: mdh (CW736_01355).
5) (S)-Malate <=> Fumarate. (S)-Malate <=> Fumarate + H2O (R01082, EC 4.2.1.2). Catalysed by fumarate hydratase, class II: fumC (CW736_10195).
6) Fumarate <=> Succinate. Quinone + Succinate <=> Hydroquinone + Fumarate (R02164, EC 1.3.5.1). Catalysed by succinate dehydrogenase flavoprotein subunit: sdhA (CW736_04950), sdhA (CW736_04005); succinate dehydrogenase iron-sulfur subunit: CW736_04955, CW736_04000; succinate dehydrogenase cytochrome b subunit: CW736_04945, CW736_04010.
7) Succinate => Succinyl-CoA. ATP + Succinate + CoA <=> ADP + Orthophosphate + Succinyl-CoA (R00405, EC 6.2.1.5). Catalysed by succinyl-CoA synthetase alpha subunit: CW736_10630; succinyl-CoA synthetase beta subunit: CW736_10545.
8) Succinyl-CoA => 2-Oxoglutarate. Reaction R01197. No gene is listed for this step.
9) 2-Oxoglutarate => Isocitrate. Isocitrate + NADP+ <=> 2-Oxoglutarate + CO2 + NADPH + H+ (R00267, EC 1.1.1.42). Catalysed by isocitrate dehydrogenase: CW736_08635.
10) Isocitrate => cis-Aconitate. Isocitrate <=> cis-Aconitate + H2O (R01900, EC 4.2.1.3). Catalysed by aconitate hydratase: CW736_08165, CW736_11800.
11) cis-Aconitate => Citrate. Citrate <=> cis-Aconitate + H2O (R01325, EC 4.2.1.3). Catalysed by aconitate hydratase: CW736_08165, CW736_11800.
12) Citrate => (3S)-Citryl-CoA. Reaction R01322. No gene is listed for this step.
13) (3S)-Citryl-CoA => Oxaloacetate + Acetyl-CoA. Reaction R00354. No gene is listed for this step.

[Further reactions]
Acetyl-CoA => Malonyl-CoA. ATP + Acetyl-CoA + HCO3- <=> ADP + Orthophosphate + Malonyl-CoA (R00742, EC 6.4.1.2). Catalysed by acetyl-CoA carboxylase, biotin carboxylase subunit: accC (CW736_05145); acetyl-CoA carboxylase carboxyl transferase subunit alpha: CW736_08280; acetyl-CoA carboxylase carboxyl transferase subunit beta: accD (CW736_06380); acetyl-CoA carboxylase biotin carboxyl carrier protein: accB (CW736_05140).
(S)-Methylmalonyl-CoA => (R)-Methylmalonyl-CoA. (R)-Methylmalonyl-CoA <=> (S)-Methylmalonyl-CoA (R02765, EC 5.1.99.1). Catalysed by methylmalonyl-CoA/ethylmalonyl-CoA epimerase: mce (CW736_04145).
(R)-Methylmalonyl-CoA <=> Succinyl-CoA (R00833, EC 5.4.99.2). Catalysed by methylmalonyl-CoA mutase: CW736_10955, CW736_10960.
Acetoacetyl-CoA => Acetyl-CoA. 2 Acetyl-CoA <=> CoA + Acetoacetyl-CoA (R00238, EC 2.3.1.9). Catalysed by acetyl-CoA C-acetyltransferase: CW736_09565.
10-Formyltetrahydrofolate => 5,10-Methenyltetrahydrofolate. 5,10-Methenyltetrahydrofolate + H2O <=> 10-Formyltetrahydrofolate + H+ (R01655, EC 3.5.4.9). Catalysed by methylenetetrahydrofolate dehydrogenase (NADP+) / methenyltetrahydrofolate cyclohydrolase: CW736_07955.
5,10-Methenyltetrahydrofolate => 5,10-Methylenetetrahydrofolate. 5,10-Methylenetetrahydrofolate + NADP+ <=> 5,10-Methenyltetrahydrofolate + NADPH (R01220, EC 1.5.1.5). Catalysed by methylenetetrahydrofolate dehydrogenase (NADP+) / methenyltetrahydrofolate cyclohydrolase: CW736_07955.
Acetate => Acetyl-CoA. ATP + Acetate + CoA <=> AMP + Diphosphate + Acetyl-CoA (R00235, EC 6.2.1.1). Catalysed by acetyl-CoA synthetase: acs (CW736_01565).

[Modules complete in this genome]
Phosphate acetyltransferase-acetate kinase pathway, acetyl-CoA => acetate (M00579)
